Thioredoxin (Thioredoxin, mitochondrial, Txn2, UniProt P97493)

Organism: Mus musculus

Reactions it takes part in:
dADP + Thioredoxin Disulfide  + Water <=> Adenosine diphosphate + Thioredoxin; catalysed by Ribonucleoside-diphosphate reductase 1
dGDP + Thioredoxin Disulfide  + Water <=> Guanosine diphosphate + Thioredoxin; catalysed by Ribonucleoside-diphosphate reductase 1

Function:
Important for the control of mitochondrial reactive oxygen species homeostasis, apoptosis regulation and cell viability. Possesses a dithiol-reducing activity.